N(7)-methylguanine-tRNA biosynthesis in Microbacterium marinum

Class: tRNA modification. Proteins placed by automatic annotation (unreviewed entries).

Member: tRNA (guanine(46)-N(7))-methyltransferase (EC 2.1.1.33). Genes: trmB (BKA24_001139, A0A7W7BPI4)
  guanosine(46) in tRNA + S-adenosyl-L-methionine = N(7)-methylguanosine(46) in tRNA + S-adenosyl-L-homocysteine [RHEA:42708]
